Organism: Trinickia violacea. Proteins placed by automatic annotation (unreviewed entries).

Member: UDP-glucose 4-epimerase (EC 5.1.3.2). Genes: galE (FAZ95_17175, A0A4P8IUG2)
  UDP-alpha-D-glucose = UDP-alpha-D-galactose [RHEA:22168]

Pathway: galactose metabolism (carbohydrate metabolism) in Trinickia violacea.
